Fatty acid biosynthesis in Sphaeroforma arctica JP610

Class: Lipid metabolism. Proteins placed by automatic annotation (unreviewed entries).

Other members. Genes: SARC_08322 (A0A0L0FRG2), SARC_06143 (A0A0L0FY97)
